Organism: Sporosarcina ureilytica. Proteins placed by automatic annotation (unreviewed entries).

Sub-pathway: XMP from xanthine
Step 1 of 1: xanthine phosphoribosyltransferase (EC 2.4.2.22). Genes: xpt (BI350_13005, A0A1D8JI20)
  XMP + diphosphate = xanthine + 5-phospho-alpha-D-ribose 1-diphosphate [RHEA:10800]

Pathway: XMP biosynthesis via salvage pathway (purine metabolism) in Sporosarcina ureilytica.
